Organism: Zea mays CML228
Source: MaizeGDB_E2P2_CML228 E2P2 pathway table (computationally predicted pathway/genome database)

Steps:
1. violaxanthin => trans-neoxanthin (EC 5.3.99.9)
   no enzyme is linked to this step in the database
2. trans-neoxanthin => 9'-cis-neoxanthin (EC 5.2.1)
   no enzyme is linked to this step in the database
3. 9'-cis-neoxanthin + dioxygen => 2-cis,4-trans-xanthoxin + (3S,5R,6R)-3,5-dihydroxy-6,7-didehydro-5,6-dihydro-12'-apo-β-caroten-12'-al (EC 1.13.11.51)
   enzyme: 9-cis-epoxycarotenoid dioxygenase, encoded by Zm00022ab032990, Zm00022ab039140, Zm00022ab051210, Zm00022ab119010, Zm00022ab136110, Zm00022ab142290, Zm00022ab190590, Zm00022ab221140, Zm00022ab255880, Zm00022ab272230, Zm00022ab272240, Zm00022ab273610, Zm00022ab303440, Zm00022ab305350, Zm00022ab315360, Zm00022ab381430
4. 2-cis,4-trans-xanthoxin + NAD+ => (+)-cis-abscisic aldehyde + NADH + H+ (EC 1.1.1.288)
   enzyme: xanthoxin dehydrogenase, encoded by Zm00022ab013950, Zm00022ab172140, Zm00022ab214770, Zm00022ab401720
5. (+)-cis-abscisic aldehyde + H2O + dioxygen => H+ + 2-cis-abscisate + hydrogen peroxide (EC 1.2.3.14)
   no enzyme is linked to this step in the database

Genes (20): Zm00022ab032990, Zm00022ab039140, Zm00022ab051210, Zm00022ab119010, Zm00022ab136110, Zm00022ab142290, Zm00022ab190590, Zm00022ab221140, Zm00022ab255880, Zm00022ab272230, Zm00022ab272240, Zm00022ab273610, Zm00022ab303440, Zm00022ab305350, Zm00022ab315360, Zm00022ab381430, Zm00022ab013950, Zm00022ab172140, Zm00022ab214770, Zm00022ab401720

Pathway name: abscisic acid biosynthesis

Identifier: PWY-695
Synonyms: ABA synthesis
Pathway class: Abscisic Acid Biosynthesis
Linked pathways: 2-cis-abscisate -> abscisic acid degradation to phaseic acid -> abscisic acid degradation by glucosylation
Expected taxonomic range: Embryophyta
Evidence in the reference record: experimental
References: PMID 15862093, 12692318

Summary (from the reference record of this pathway):
Abscisic acid was initially thought to induce abscission of leaves. Now, however, abscission is known to be regulated by ethylene. Accumulation of ABA during seed development has been associated with maturation of the seed, development of desiccation tolerance and suppression of vivipary. Rapid increases of ABA has also been linked to water stress-induced closure of stomata. (Buchanan et al, Biochemistry and Molecular Biology of Plants).
